MapMan bin: Protein homeostasis > autophagy > nucleation complexes > auxiliary ATG6-stability component TRAF1
Species: Secale cereale
Database: MapMan bin assignment (PLAZA 5.0)
Identifier: 19.3.2.3
Parent bin: Protein homeostasis > autophagy > nucleation complexes

Genes assigned to this bin (3):
- GWHGASIY024584
- GWHGASIY004321
- GWHGASIY016153
